16bestgem Ectocarpus crouaniorum 2c MALE: L-ornithine biosynthesis II
Organism: Ectocarpus crouaniorum
4 reactions and 8 genes.

1. L-Glutamate:NAD+ oxidoreductase (deaminating)
   H2O + L-glutamate + NAD(P)+ <-> 2-oxoglutarate + ammonium + H+ + NAD(P)H  (cytosol)
   Genes: (E_crouaniorum_2c_M_contig34_10361_1) or (E_crouaniorum_2c_M_contig1_799_1 and E_crouaniorum_2c_M_contig21_6360_1)

2. Ornithine--oxo-glutarate aminotransferase
   L-ornithine + 2-oxoglutarate <-> L-glutamate + L-glutamate-5-semialdehyde  (cytosol)
   Genes: (E_crouaniorum_2c_M_contig9_17655_1) or (E_crouaniorum_2c_M_contig19_4653_1) or (E_crouaniorum_2c_M_contig19_4652_1)

3. ATP:L-glutamate 5-phosphotransferase
   L-glutamate + ATP -> γ-L-glutamyl 5-phosphate + ADP  (cytosol)
   Genes: (E_crouaniorum_2c_M_contig2_5382_1) or (E_crouaniorum_2c_M_contig16_3361_1)

4. L-Glutamate-5-semialdehyde:NADP+ 5-oxidoreductase (phosphorylationg)
   γ-L-glutamyl 5-phosphate + NADPH + H+ -> L-glutamate-5-semialdehyde + phosphate + NADP+  (cytosol)
   Genes: E_crouaniorum_2c_M_contig16_3361_1